Organism: Adlercreutzia caecimuris B7. Proteins placed by automatic annotation (unreviewed entries).

Sub-pathway: 2-oxobutanoate from pyruvate
Step 1 of 3: (R)-citramalate synthase (EC 2.3.3.21). Genes: C811_00273 (R9L0T0)
  pyruvate + acetyl-CoA + H2O = (3R)-citramalate + CoA + H(+) [RHEA:19045]

Sub-pathway: L-isoleucine from 2-oxobutanoate
Step 1 of 4: acetolactate synthase (EC 2.2.1.6). Genes: C811_00695 (R9L1G5), C811_00694 (R9L287)
  2 pyruvate + H(+) = (2S)-2-acetolactate + CO2 [RHEA:25249]
Step 2 of 4: ketol-acid reductoisomerase (NADP(+)) (EC 1.1.1.86); ketol-acid reductoisomerase [NAD(P)(+)] (EC 1.1.1.383). Genes: ilvC (C811_00693, R9LA92)
  (2R)-2,3-dihydroxy-3-methylbutanoate + NADP(+) = (2S)-2-acetolactate + NADPH + H(+) [RHEA:22068]
  (2R,3R)-2,3-dihydroxy-3-methylpentanoate + NADP(+) = (S)-2-ethyl-2-hydroxy-3-oxobutanoate + NADPH + H(+) [RHEA:13493]
Step 3 of 4: dihydroxy-acid dehydratase (EC 4.2.1.9). Genes: ilvD (C811_00696, R9L1X0)
  (2R,3R)-2,3-dihydroxy-3-methylpentanoate = (S)-3-methyl-2-oxopentanoate + H2O [RHEA:27694]
  (2R)-2,3-dihydroxy-3-methylbutanoate = 3-methyl-2-oxobutanoate + H2O [RHEA:24809]

Pathway: L-isoleucine biosynthesis (amino-acid biosynthesis) in Adlercreutzia caecimuris B7.
